One subsystem of EMBL GEMs Muribacter muris Ackerman80 443D, a genome-scale metabolic model of Muribacter muris Ackerman80 443D: 53 reactions and 20 genes.
The model file names no subsystems; reactions are grouped by the subsystem or pathway that their identifiers have in BiGG, VMH, KEGG or MetaCyc, so a group may be only a fragment of its pathway.

1. Acyl-CoA dehydrogenase (butanoyl-CoA), EC 1.3.99.3
   Butanoyl-CoA + FAD <=> Crotonoyl-CoA + FADH2  (cytosol)

2. 3-hydroxyacyl-CoA dehydratase (3-hydroxybutanoyl-CoA), EC 4.2.1.55
   (S)-3-Hydroxybutanoyl-CoA <=> Crotonoyl-CoA + H2O  (cytosol)
   Genes: WP_047977674.1

3. Acyl-CoA dehydrogenase (octanoyl-CoA), EC 1.3.99.3
   FAD + Octanoyl-CoA (n-C8:0CoA) <=> FADH2 + Trans-Oct-2-enoyl-CoA  (cytosol)

4. 3-hydroxyacyl-CoA dehydratase (3-hydroxyoctanoyl-CoA), EC 4.2.1.74
   (S)-3-Hydroxyoctanoyl-CoA <=> H2O + Trans-Oct-2-enoyl-CoA  (cytosol)
   Genes: WP_047977674.1

5. Acyl-CoA dehydrogenase (dodecanoyl-CoA), EC 1.3.99.3
   Dodecanoyl-CoA (n-C12:0CoA) + FAD => Trans-Dodec-2-enoyl-CoA + FADH2  (cytosol)

6. 3-hydroxyacyl-CoA dehydratase (3-hydroxydodecanoyl-CoA), EC 4.2.1.74
   (S)-3-Hydroxydodecanoyl-CoA <=> Trans-Dodec-2-enoyl-CoA + H2O  (cytosol)
   Genes: WP_047977674.1

7. Acetyl-CoA C-acetyltransferase, EC 2.3.1.9
   2 Acetyl-CoA <=> Acetoacetyl-CoA + CoA  (cytosol)
   Genes: WP_047976230.1 or WP_047977673.1

8. 3-hydroxyacyl-CoA dehydrogenase (acetoacetyl-CoA), EC 1.1.1.35
   Acetoacetyl-CoA + H+ + NADH <=> (S)-3-Hydroxybutanoyl-CoA + NAD+  (cytosol)
   Genes: WP_047977674.1

9. 3-hydroxyacyl-CoA dehydrogenase (acetoacetyl-CoA), EC 1.1.1.35
   (S)-3-Hydroxybutanoyl-CoA + NAD+ => Acetoacetyl-CoA + H+ + NADH  (cytosol)
   Genes: WP_047977674.1

10. 3-ketoacyl-CoA thiolase, EC 2.3.1.9
   Acetoacetyl-CoA + CoA => 2 Acetyl-CoA  (cytosol)
   Genes: WP_047977673.1

11. Acetyl-CoA C-acyltransferase (butanoyl-CoA) (r), EC 2.3.1.9
   Acetyl-CoA + Butanoyl-CoA <=> 3-Oxohexanoyl-CoA + CoA  (cytosol)
   Genes: WP_047977673.1

12. 3-hydroxyacyl-CoA dehydrogenase (3-oxohexanoyl-CoA), EC 1.1.1.35
   3-Oxohexanoyl-CoA + H+ + NADH <=> (S)-3-Hydroxyhexanoyl-CoA + NAD+  (cytosol)
   Genes: WP_047977674.1

13. 3-hydroxyacyl-CoA dehydratase (3-hydroxyhexanoyl-CoA), EC 4.2.1.74
   (S)-3-Hydroxyhexanoyl-CoA <=> H2O + Trans-Hex-2-enoyl-CoA  (cytosol)
   Genes: WP_047977674.1

14. 3-hydroxyacyl-CoA dehydrogenase (3-oxohexanoyl-CoA), EC 1.1.1.35
   (S)-3-Hydroxyhexanoyl-CoA + NAD+ => 3-Oxohexanoyl-CoA + H+ + NADH  (cytosol)
   Genes: WP_047977674.1

15. Acetyl-CoA C-acyltransferase (hexanoyl-CoA) (r), EC 2.3.1.9
   Acetyl-CoA + Hexanoyl-CoA (n-C6:0CoA) <=> 3-Oxooctanoyl-CoA + CoA  (cytosol)
   Genes: WP_047977673.1

16. 3-hydroxyacyl-CoA dehydrogenase (3-oxooctanoyl-CoA), EC 1.1.1.35
   3-Oxooctanoyl-CoA + H+ + NADH <=> (S)-3-Hydroxyoctanoyl-CoA + NAD+  (cytosol)
   Genes: WP_047977674.1

17. 3-hydroxyacyl-CoA dehydrogenase (3-oxooctanoyl-CoA), EC 1.1.1.35
   (S)-3-Hydroxyoctanoyl-CoA + NAD+ => 3-Oxooctanoyl-CoA + H+ + NADH  (cytosol)
   Genes: WP_047977674.1

18. Acetyl-CoA C-acyltransferase (octanoyl-CoA) (r), EC 2.3.1.9
   Acetyl-CoA + Octanoyl-CoA (n-C8:0CoA) <=> 3-Oxodecanoyl-CoA + CoA  (cytosol)
   Genes: WP_047977673.1

19. 3-hydroxyacyl-CoA dehydrogenase (3-oxodecanoyl-CoA), EC 1.1.1.35
   3-Oxodecanoyl-CoA + H+ + NADH <=> (S)-3-Hydroxydecanoyl-CoA + NAD+  (cytosol)
   Genes: WP_047977674.1

20. 3-hydroxyacyl-CoA dehydratase (3-hydroxydecanoyl-CoA), EC 4.2.1.74
   (S)-3-Hydroxydecanoyl-CoA <=> Trans-Dec-2-enoyl-CoA + H2O  (cytosol)
   Genes: WP_047977674.1

21. 3-hydroxyacyl-CoA dehydrogenase (3-oxodecanoyl-CoA), EC 1.1.1.35
   (S)-3-Hydroxydecanoyl-CoA + NAD+ => 3-Oxodecanoyl-CoA + H+ + NADH  (cytosol)
   Genes: WP_047977674.1

22. Acetyl-CoA C-acyltransferase (dodecanoyl-CoA) (r), EC 2.3.1.9
   Acetyl-CoA + Dodecanoyl-CoA (n-C12:0CoA) <=> 3-Oxotetradecanoyl-CoA + CoA  (cytosol)
   Genes: WP_047977673.1

23. 3-hydroxyacyl-CoA dehydrogenase (3-oxotetradecanoyl-CoA), EC 1.1.1.35
   3-Oxotetradecanoyl-CoA + H+ + NADH <=> (S)-3-Hydroxytetradecanoyl-CoA + NAD+  (cytosol)
   Genes: WP_047977674.1

24. 3-hydroxyacyl-CoA dehydratase (3-hydroxytetradecanoyl-CoA), EC 4.2.1.74
   (S)-3-Hydroxytetradecanoyl-CoA <=> H2O + Trans-Tetradec-2-enoyl-CoA  (cytosol)
   Genes: WP_047977674.1

25. 3-hydroxyacyl-CoA dehydrogenase (3-oxotetradecanoyl-CoA), EC 1.1.1.35
   (S)-3-Hydroxytetradecanoyl-CoA + NAD+ => 3-Oxotetradecanoyl-CoA + H+ + NADH  (cytosol)
   Genes: WP_047977674.1

26. Acetyl-CoA C-acyltransferase (tetradecanoyl-CoA) (r), EC 2.3.1.9
   Acetyl-CoA + Tetradecanoyl-CoA (n-C14:0CoA) <=> 3-Oxohexadecanoyl-CoA + CoA  (cytosol)
   Genes: WP_047977673.1

27. 3-hydroxyacyl-CoA dehydrogenase (3-oxohexadecanoyl-CoA), EC 1.1.1.35
   3-Oxohexadecanoyl-CoA + H+ + NADH <=> (S)-3-Hydroxyhexadecanoyl-CoA + NAD+  (cytosol)
   Genes: WP_047977674.1

28. 3-hydroxyacyl-CoA dehydratase (3-hydroxyhexadecanoyl-CoA), EC 4.2.1.74
   (S)-3-Hydroxyhexadecanoyl-CoA <=> H2O + Trans-Hexadec-2-enoyl-CoA  (cytosol)
   Genes: WP_047977674.1

29. Acyl-CoA dehydrogenase (hexadecanoyl-CoA), EC 1.3.99.3
   FAD + Palmitoyl-CoA (n-C16:0CoA) <=> FADH2 + Trans-Hexadec-2-enoyl-CoA  (cytosol)

30. 3-hydroxyacyl-CoA dehydrogenase (3-oxohexadecanoyl-CoA), EC 1.1.1.35
   (S)-3-Hydroxyhexadecanoyl-CoA + NAD+ => 3-Oxohexadecanoyl-CoA + H+ + NADH  (cytosol)
   Genes: WP_047977674.1

31. Acetyl-CoA acyltransferase (hexadecanoyl-CoA), (r)
   3-Oxooctadecanoyl-CoA + CoA <=> Acetyl-CoA + Palmitoyl-CoA (n-C16:0CoA)  (cytosol)
   Genes: WP_047977673.1

32. Acetyl-CoA carboxylase, EC 6.4.1.2
   Acetyl-CoA + ATP + Bicarbonate => ADP + H+ + Malonyl-CoA + Phosphate  (cytosol)
   Genes: WP_047975855.1 and WP_047976580.1 and WP_047977600.1 and WP_047977601.1

33. Malonyl-CoA-ACP transacylase, EC 2.3.1.86
   Acyl carrier protein + Malonyl-CoA <=> CoA + Malonyl-[acyl-carrier protein]  (cytosol)
   Genes: WP_047976060.1 or (WP_006249478.1 and WP_047976060.1)

34. Fatty acid biosynthesis (n-C12:0)
   Acetoacetyl-ACP + 14 H+ + 4 Malonyl-[acyl-carrier protein] + 10 NADPH => 4 Acyl carrier protein + 4 CO2 + Dodecanoyl-ACP (n-C12:0ACP) + 5 H2O + 10 NADP+  (cytosol)
   Genes: (WP_047976059.1 and WP_047976429.1 and WP_047976853.1 and WP_047977195.1) or (WP_047976059.1 and WP_047976429.1 and WP_047976853.1 and WP_084724264.1)

35. Acetyl-CoA ACP transacylase, EC 2.3.1.86
   Acyl carrier protein + Acetyl-CoA <=> Acetyl-ACP + CoA  (cytosol)
   Genes: WP_047976501.1 or (WP_006249478.1 and WP_047976501.1)

36. Beta-ketoacyl-ACP synthase, EC 2.3.1.86
   Acetyl-ACP + H+ + Malonyl-[acyl-carrier protein] => Acyl carrier protein + Acetoacetyl-ACP + CO2  (cytosol)
   Genes: WP_047976853.1

37. Fatty acid biosynthesis (n-C14:0)
   Acetoacetyl-ACP + 17 H+ + 5 Malonyl-[acyl-carrier protein] + 12 NADPH => 5 Acyl carrier protein + 5 CO2 + 6 H2O + Myristoyl-ACP (n-C14:0ACP) + 12 NADP+  (cytosol)
   Genes: (WP_047976059.1 and WP_047976429.1 and WP_047976853.1 and WP_047977195.1) or (WP_047976059.1 and WP_047976429.1 and WP_047976853.1 and WP_084724264.1)

38. Phosphatidic acid synthase (Ecoli)
   Glycerol 3-phosphate + 0.14 Cis-hexadec-9-enoyl-[acyl-carrier protein] (n-C16:1) + 0.04 Myristoyl-ACP (n-C14:0ACP) + Cis-octadec-11-enoyl-[acyl-carrier protein] (n-C18:1) + 0.72 Palmitoyl-ACP (n-C16:0ACP) + 0.1 Cis-tetradec-7-enoyl-[acyl-carrier protein] (n-C14:1) => 2 Acyl carrier protein + 0.02 Phosphatidate (E.coli)  (cytosol)
   Genes: WP_047975820.1 and WP_047977061.1

39. CDP-Diacylglycerol synthetase (Ecoli)
   CTP + H+ + 0.02 Phosphatidate (E.coli) <=> Diphosphate + 0.02 CDPdiacylglycerol (E coli)  (cytosol)
   Genes: WP_047977015.1

40. Phosphatidylserine syntase (Ecoli)
   L-Serine + 0.02 CDPdiacylglycerol (E coli) <=> CMP + H+ + 0.02 Phosphatidylserine (Ecoli)  (cytosol)
   Genes: WP_047976958.1

41. Phosphatidylserine decarboxylase (Ecoli), EC 4.1.1.65
   H+ + 0.02 Phosphatidylserine (Ecoli) => CO2 + 0.02 Phosphatidylethanolamine (ecoli)  (cytosol)
   Genes: WP_047975796.1

42. Fatty acid biosynthesis (n-C14:1)
   Acetoacetyl-ACP + 16 H+ + 5 Malonyl-[acyl-carrier protein] + 11 NADPH => 5 Acyl carrier protein + 5 CO2 + 6 H2O + 11 NADP+ + Cis-tetradec-7-enoyl-[acyl-carrier protein] (n-C14:1)  (cytosol)
   Genes: WP_047976059.1 and WP_047976429.1 and WP_047976853.1 and WP_047977195.1 and WP_084724264.1

43. Fatty acid biosynthesis (n-C16:0)
   Acetoacetyl-ACP + 20 H+ + 6 Malonyl-[acyl-carrier protein] + 14 NADPH => 6 Acyl carrier protein + 6 CO2 + 7 H2O + 14 NADP+ + Palmitoyl-ACP (n-C16:0ACP)  (cytosol)
   Genes: (WP_047976059.1 and WP_047976429.1 and WP_047976853.1 and WP_047977195.1) or (WP_047976059.1 and WP_047976429.1 and WP_047976853.1 and WP_084724264.1)

44. Fatty acid biosynthesis (n-C16:1)
   Acetoacetyl-ACP + 19 H+ + 6 Malonyl-[acyl-carrier protein] + 13 NADPH => 6 Acyl carrier protein + 6 CO2 + 7 H2O + Cis-hexadec-9-enoyl-[acyl-carrier protein] (n-C16:1) + 13 NADP+  (cytosol)
   Genes: WP_047976059.1 and WP_047976429.1 and WP_047976853.1 and WP_047977195.1 and WP_084724264.1

45. 3-hydroxy-myristoyl-ACP synthesis
   Dodecanoyl-ACP (n-C12:0ACP) + 2 H+ + Malonyl-[acyl-carrier protein] + NADPH => (R)-3-Hydroxytetradecanoyl-[acyl-carrier protein] + Acyl carrier protein + CO2 + NADP+  (cytosol)
   Genes: WP_047976059.1 and WP_047976853.1

46. Beta-ketoacyl-ACP synthase (2), EC 2.3.1.180
   Acetyl-CoA + H+ + Malonyl-[acyl-carrier protein] => Acetoacetyl-ACP + CO2 + CoA  (cytosol)
   Genes: WP_047976501.1

47. Malonyl-ACP decarboxylase, EC 4.1.1.87
   H+ + Malonyl-[acyl-carrier protein] => Acetyl-ACP + CO2  (cytosol)
   Genes: WP_047976853.1

48. Acetyl-CoA C-acyltransferase (decanoyl-CoA) (r), EC 2.3.1.9
   3-Oxododecanoyl-CoA + CoA => Acetyl-CoA + Decanoyl-CoA (n-C10:0CoA)  (cytosol)
   Genes: WP_047977673.1

49. 3-hydroxyacyl-CoA dehydratase (3-hydroxyoctadecanoyl-CoA), EC 4.2.1.134
   (S)-3-Hydroxyoctadecanoyl-CoA <=> H2O + Trans-Octadec-2-enoyl-CoA  (cytosol)
   Genes: WP_047977674.1

50. 3-hydroxyacyl-CoA dehydrogenase (3-oxododecanoyl-CoA), EC 1.1.1.35
   3-Oxododecanoyl-CoA + H+ + NADH <=> (S)-3-Hydroxydodecanoyl-CoA + NAD+  (cytosol)
   Genes: WP_047977674.1

51. 3-hydroxyacyl-CoA dehydrogenase (3-oxododecanoyl-CoA), EC 1.1.1.35
   (S)-3-Hydroxydodecanoyl-CoA + NAD+ => 3-Oxododecanoyl-CoA + H+ + NADH  (cytosol)
   Genes: WP_047977674.1

52. 3-hydroxyacyl-CoA dehydrogenase (3-oxooctadecanoyl-CoA), peroxisomal, EC 1.1.1.35
   3-Oxooctadecanoyl-CoA + H+ + NADH <=> (S)-3-Hydroxyoctadecanoyl-CoA + NAD+  (cytosol)
   Genes: WP_047977674.1

53. 3-hydroxyacyl-CoA dehydrogenase (3-oxooctadecanoyl-CoA), EC 1.1.1.35
   (S)-3-Hydroxyoctadecanoyl-CoA + NAD+ => 3-Oxooctadecanoyl-CoA + H+ + NADH  (cytosol)
   Genes: WP_047977674.1

Subsystem: Membrane Lipid Metabolism